Organism: Rattus norvegicus (translated from human by orthology)

Regulation collected from pathway and interaction resources:
- Il4 (Interleukin-4) activates [this gene product] [CellCall, CellChatDB, CellTalkDB, Cui2007, DIP, DLRP, EMBRACE, Fantom5, Guide2Pharma, HINT, HPMR, HPRD, InnateDB, IntAct, KEGG, Kirouac2010, Lit-BM-17, NetPath, Ramilowski2015, SIGNOR, SPIKE, STRING, SignaLink3, UniProt, Wang, connectomeDB2020, iTALK, scConnect; PMID 791837811786020, 7918378, 10219247, 7721786, 9874253, 11786020, 18243101, 2278997, 2307934, 23597562, 31387945, 8266078, 8639787, 11815609, 21889455, 118, 10850446, 12704343, 18852293, 17145710, 17312100, 23331499]
- A6K4I9 inhibits [this gene product] [NCI-PID, Wang; PMID 10201892, 10950967, 12459556, 1948049, 7721786, 7822337, 7973658, 8134361, 8458387, 8609418, 8624802, 8992992, 9013879, 9380721, 9799097]
- Il13 (Interleukin-13) activates [this gene product] [CellCall, CellTalkDB, DIP, DLRP, EMBRACE, Fantom5, Guide2Pharma, HINT, HPMR, HPRD, InnateDB, NetPath, Ramilowski2015, SIGNOR, STRING, UniProt, Wang, connectomeDB2020, iTALK, scConnect; PMID 1270434311709750, 8920992, 7721786, 11313257, 18243101, 22952195, 26554818, 33961781, 12704343, 11709756, 8910586, 12, 19880493]
- A6H9E6 inhibits [this gene product] [HPRD, NCI-PID, NetPath, Wang; PMID 12242343, 12459556, 1948049, 7822337, 7973658, 8134361, 8458387, 8624802, 9380721, 9799097]
- A0A8I6AM23 activates [this gene product] [HINT, HPRD, InnateDB, KEGG, NetPath, PhosphoPoint, SPIKE, Wang; PMID 12133952, 12223527, 33961781, 11127821, 10856136]
- Il13ra1 activates [this gene product] [Cui2007, HINT, HPRD, InnateDB, Lit-BM-17, NetPath, SignaLink3, Wang; PMID 18243101, 26554818, 8910586, 16682236, 23331499]
- Ptpn6 inhibits [this gene product] [HINT, HPRD, InnateDB, NetPath, Wang; PMID 11714803, 9392697, 9065461]
- Jak2 (Tyrosine-protein kinase JAK2) acts on [this gene product] [HINT, HPRD, InnateDB, NetPath, PhosphoPoint, SPIKE, Wang; PMID 12223527, 8609418]
- Jak3 (Tyrosine-protein kinase JAK3) acts on [this gene product] [HPRD, InnateDB, NetPath, PhosphoPoint, SPIKE, Wang; PMID 7538655, 12207328]
- A6JCB2 acts on [this gene product] [HPRD, NetPath, PhosphoPoint, SPIKE, Wang; PMID 7518439]
- Il21 (Interleukin-21) acts on [this gene product] [CellCall, Cellinker; PMID 21058223]
- Myc (Myc proto-oncogene protein) inhibits [this gene product] [SPIKE; PMID 17093053]
- Prkcz (Protein kinase C zeta type) acts on [this gene product] [HPRD, NetPath, PhosphoPoint, SPIKE, Wang; PMID 15526032]
- Signalling regulators without a cited paper, each inhibits [this gene product]: A0A8I6A963, A6HL40, Cbl, Cblb, Cblc, Socs2 [Wang]; A6KGB0 [Cui2007, Wang]
- Signalling regulators without a cited paper, each activates [this gene product]: A6IUK8, Il2 [Wang]
- A0A0G2JSI8 regulates transcription of [this gene product] [HTRIdb; PMID 20610535]
- Foxp3 regulates transcription of [this gene product] [HTRIdb; PMID 20554955]
- Transcription factors without a cited paper, each regulates transcription of [this gene product]: Fos, Gata3 [KEGG, PAZAR, DoRothEA confidence A]; Maf, Nfkb1 [KEGG, ReMap, DoRothEA confidence B]; Stat5b [ARACNe-GTEx, KEGG, ReMap, DoRothEA confidence B]
- Binding partners, no direction known: A0A8I6GI01 [HPRD, NetPath; PMID 11714803]; A6HJ62 [KEGG]; A6J6S3 [NetPath, SPIKE; PMID 19783684]; Arih2 [HPRD, SPIKE; PMID 16169070]; Cd40 [HPRD, InnateDB, NetPath; PMID 12207328]; Dok2 [HPRD, NetPath, SPIKE, Wang; PMID 10856136, 7499365]; [this gene product] [AlzPathway, NetPath; PMID 19388208, 11714803, 16682236, 19783684, 7721786, 8124718, 8266078]; Inpp5d [HPRD, NetPath, SPIKE, Wang; PMID 11714803]; Jun [KEGG]; Kitlg [KEGG]; Nfatc1 [KEGG]

Target: Il4r
Identifier: Q63257
Protein name: Interleukin-4 receptor subunit alpha